# Protein modification > phosphorylation > TKL protein kinase superfamily > G-Lectin protein kinase families > protein kinase (SD-1)

Organism: Lotus japonicus
Source: MapMan bin assignment (MapMan store resource 543)

Genes assigned to this bin (42):
- lotjagi1g1v0202800
- lotjagi1g1v0468400
- lotjagi1g1v0511500
- lotjagi2g1v0346900
- lotjagi3g1v0080100
- lotjagi3g1v0080200
- lotjagi3g1v0080300
- lotjagi3g1v0080400
- lotjagi3g1v0080800
- lotjagi3g1v0080900
- lotjagi3g1v0083400
- lotjagi3g1v0083600
- lotjagi3g1v0095700
- lotjagi3g1v0095900
- lotjagi3g1v0096000
- lotjagi3g1v0096100
- lotjagi3g1v0096200
- lotjagi3g1v0096700_lc
- lotjagi3g1v0097900
- lotjagi3g1v0098000
- lotjagi3g1v0098200
- lotjagi3g1v0098500
- lotjagi3g1v0098800
- lotjagi3g1v0437900
- lotjagi3g1v0461500
- lotjagi3g1v0461800
- lotjagi3g1v0462000
- lotjagi3g1v0511700
- lotjagi3g1v0511800
- lotjagi3g1v0511900
- lotjagi4g1v0047000
- lotjagi4g1v0047100
- lotjagi6g1v0342000
- lotjagi6g1v0342300
- lotjagi6g1v0342500
- lotjagi6g1v0342700
- lotjagi6g1v0342900
- lotjagi6g1v0343100
- lotjagi6g1v0343200
- lotjagi6g1v0343300
- lotjagi6g1v0343400
- lotjagi6g1v0343500

Identifier: 18.4.1.24.1
Parent bin: Protein modification > phosphorylation > TKL protein kinase superfamily > G-Lectin protein kinase families
